Organism: Mus musculus (translated from human by orthology)
Evidence: text mining, prediction, high-throughput screens or automatic expansion of pathway diagrams; not curated as such by hand

Text-mined or predicted regulation:
1. Transcription factors without a cited paper, each regulates transcription of [this gene product]: Atf4 [ARACNe-GTEx, JASPAR, ReMap, DoRothEA confidence B]; Cebpa, Egr1, Ets1, Fos, Gata2, Mitf, Znf263 [PAZAR, DoRothEA confidence D]; Cebpb, Ebf1 [ENCODE-proximal]; Ctcf [HOCOMOCO, JASPAR, PAZAR, DoRothEA confidence C]; E2f4 [ARACNe-GTEx, PAZAR, DoRothEA confidence D]; Foxj2, Smad5, Tgif2, Thap11 [ReMap, DoRothEA confidence D]

Target: Timm44
Identifier: O35857
Protein name: Mitochondrial import inner membrane translocase subunit TIM44